Organism: Panicum hallii
Source: MapMan bin assignment (PLAZA 5.0)

Genes assigned to this bin (3):
- Pahal.2G430100
- Pahal.3G008900
- Pahal.8G010000

MapMan bin: Protein biosynthesis > aminoacyl-tRNA synthetase activities > threonine-tRNA ligase
Identifier: 17.2.19
Parent bin: Protein biosynthesis > aminoacyl-tRNA synthetase activities
